Photosynthesis > photophosphorylation > photosystem II > PS-II complex > reaction center complex > component D2/PsbD
Punica granatum, MapMan bin assignment (PLAZA 5.0)

Identifier: 1.1.1.2.1.2
Parent bin: Photosynthesis > photophosphorylation > photosystem II > PS-II complex > reaction center complex

Genes assigned to this bin (1):
- PGR111G0108
